Pathway: Styrene degradation - Halovivax ruber
KEGG pathway hru00643
Organism: Halovivax ruber (Prokaryotes > Archaea > Methanobacteriota > Halovivax)
Projected from a reference pathway through KEGG orthologs, so not all of it need apply to this organism.
Class: Metabolism > Xenobiotics biodegradation and metabolism

[Reactions]
- Acrylamide => Acrylic acid. Acrylic acid + Ammonia <=> Acrylamide + H2O (R05551, EC 3.5.1.4). Catalysed by amidase: Halru_2212.
- 3-Vinylcatechol => 2-Hydroxy-6-oxoocta-2,4,7-trienoate. 3-Vinylcatechol + Oxygen <=> 2-Hydroxy-6-oxoocta-2,4,7-trienoate (R05404, EC 1.13.11.2). Catalysed by catechol 2,3-dioxygenase: Halru_0552.
- 2-Phenylacetamide => Phenylacetic acid. 2-Phenylacetamide + H2O <=> Phenylacetic acid + Ammonia (R02540, EC 3.5.1.4). Catalysed by amidase: Halru_2212.
